DTTP biosynthesis in Schistocephalus solidus

Class: Pyrimidine metabolism. Proteins placed by automatic annotation (unreviewed entries).

Member: thymidylate synthase (EC 2.1.1.45). Genes: SSLN_LOCUS6150 (A0A183SPK2)
  dUMP + (6R)-5,10-methylene-5,6,7,8-tetrahydrofolate = 7,8-dihydrofolate + dTMP [RHEA:12104]
